Threonine and Lysine Metabolism in Deinococcus puniceus DY1
Subsystem of EMBL GEMs Deinococcus puniceus DY1, a genome-scale metabolic model of Deinococcus puniceus DY1. It holds 10 reactions and 10 genes.
The model file names no subsystems; reactions are grouped by the subsystem or pathway that their identifiers have in BiGG, VMH, KEGG or MetaCyc, so a group may be only a fragment of its pathway.

reaction | equation | compartment | EC | gene rule | PMID
ASPK: Aspartate kinase | L-Aspartate + ATP <-> 4-Phospho-L-aspartate + ADP | cytosol | 2.7.2.4 | WP_064014671.1 | -
ASAD: Aspartate-semialdehyde dehydrogenase | L-Aspartate 4-semialdehyde + NADP+ + Phosphate <-> 4-Phospho-L-aspartate + H+ + NADPH | cytosol | 1.2.1.11 | WP_064016003.1 | -
ATHRDHr: L-allo-threonine dehydrogenase | L-Allo-threonine + NADP+ <-> L-2-Amino-3-oxobutanoate + H+ + NADPH | cytosol | 1.1.1.381 | - | -
DAPDC: Diaminopimelate decarboxylase | Meso-2,6-Diaminoheptanedioate + H+ -> CO2 + L-Lysine | cytosol | 4.1.1.20 | WP_064014172.1 | -
HSDy: Homoserine dehydrogenase (NADPH) | L-Homoserine + NADP+ <-> L-Aspartate 4-semialdehyde + H+ + NADPH | cytosol | 1.1.1.3 | WP_064014269.1 | -
HSK: Homoserine kinase | ATP + L-Homoserine -> ADP + H+ + O-Phospho-L-homoserine | cytosol | 2.7.1.39 | WP_064013513.1 | -
THRS: Threonine synthase | H2O + O-Phospho-L-homoserine -> Phosphate + L-Threonine | cytosol | 4.2.3.1 | WP_064013512.1 | -
SDPDS: Succinyl-diaminopimelate desuccinylase | H2O + N-Succinyl-LL-2,6-diaminoheptanedioate -> LL-2,6-Diaminoheptanedioate + Succinate | cytosol | 3.5.1.18 | WP_064013497.1 or WP_064014844.1 | -
SDPTA: Succinyldiaminopimelate transaminase | 2-Oxoglutarate + N-Succinyl-LL-2,6-diaminoheptanedioate <-> L-Glutamate + N-Succinyl-2-L-amino-6-oxoheptanedioate | cytosol | 2.6.1.17 | WP_064013767.1 or WP_064015381.1 | -
THDPS: Tetrahydrodipicolinate succinylase | H2O + Succinyl-CoA + 2,3,4,5-Tetrahydrodipicolinate -> CoA + N-Succinyl-2-L-amino-6-oxoheptanedioate | cytosol | 2.3.1.117 | - | -

Genes: WP_064016003.1, WP_064014671.1, WP_064014172.1, WP_064014269.1, WP_064013513.1, WP_064013497.1, WP_064014844.1, WP_064013767.1, WP_064015381.1, WP_064013512.1